Organism: Tunturiibacter empetritectus. Proteins placed by automatic annotation (unreviewed entries).

Other members. Genes: HDF08_000849 (A0A852VGW4)

Pathway: trehalose biosynthesis (glycan biosynthesis) in Tunturiibacter empetritectus.
